L-proline degradation into L-glutamate in Flavobacterium bizetiae

Class: Amino-acid degradation. Proteins placed by automatic annotation (unreviewed entries).

Sub-pathway: L-glutamate from L-proline
Step 1 of 2: proline dehydrogenase (EC 1.5.5.2). Genes: putB (FLA105534_00546, A0A6J4G891)
  L-proline + a quinone = (S)-1-pyrroline-5-carboxylate + a quinol + H(+) [RHEA:23784]
Step 2 of 2: L-glutamate gamma-semialdehyde dehydrogenase (EC 1.2.1.88). Genes: rocA (FLA105534_01081, A0A6J4GB00)
  L-glutamate 5-semialdehyde + NAD(+) + H2O = L-glutamate + NADH + 2 H(+) [RHEA:30235]
